D-glucarate degradation in Actinacidiphila paucisporea

Class: Carbohydrate acid metabolism. Proteins placed by automatic annotation (unreviewed entries).

Sub-pathway: 2,5-dioxopentanoate from D-glucarate
Step 2 of 2: 5-dehydro-4-deoxyglucarate dehydratase (EC 4.2.1.41). Genes: SAMN05216499_10685 (A0A1M7DIP3), SAMN05216499_12817 (A0A1M7Q0Y5)
  5-dehydro-4-deoxy-D-glucarate + H(+) = 2,5-dioxopentanoate + CO2 + H2O [RHEA:24608]
